Phosphatidylglycerol biosynthesis in Monilinia laxa

Class: Phospholipid metabolism. Proteins placed by automatic annotation (unreviewed entries).

Sub-pathway: phosphatidylglycerol from CDP-diacylglycerol
Step 1 of 2: CDP-diacylglycerol--glycerol-3-phosphate 1-phosphatidyltransferase (EC 2.7.8.5). Genes: EYC80_000495 (A0A5N6KAT2)
  a CDP-1,2-diacyl-sn-glycerol + sn-glycerol 3-phosphate = a 1,2-diacyl-sn-glycero-3-phospho-(1'-sn-glycero-3'-phosphate) + CMP + H(+) [RHEA:12593]
